Pathway: beta-Alanine metabolism - Mesorhizobium maamorense
KEGG pathway meor00410
Organism: Mesorhizobium maamorense (Prokaryotes > Bacteria > Alphaproteobacteria > Mesorhizobium)
Genes are placed on KEGG's reference pathway by orthology. The organism may not use every step.
Only part of this genome's gene assignments is listed here.
Class: Metabolism > Metabolism of other amino acids

Reactions
  3-Oxopropanoate <=> beta-Alanine. L-Alanine + 3-Oxopropanoate <=> Pyruvate + beta-Alanine (R00907, EC 2.6.1.18). Catalysed by beta-alanine--pyruvate transaminase: ACIU1A_14780.
  5,6-Dihydrouracil <=> Uracil. 5,6-Dihydrouracil + NAD+ <=> Uracil + NADH + H+ (R00977, EC 1.3.1.1). Catalysed by dihydropyrimidine dehydrogenase (NAD+) subunit PreA: preA (ACIU1A_14820).
  3-Ureidopropionate <=> beta-Alanine. 3-Ureidopropionate + H2O <=> beta-Alanine + CO2 + Ammonia (R00905, EC 3.5.1.6). Catalysed by beta-ureidopropionase / N-carbamoyl-L-amino-acid hydrolase: ACIU1A_07625.
